MapMan bin: Chromatin organisation > post-translational histone modification > histone lysine methylation > class-I histone methyltransferase activities > PRC2 histone methylation complex > associated protein factors > PRC2-recruiting factor (TRB)
Species: Asparagus officinalis
Database: MapMan bin assignment (PLAZA 5.0)
Identifier: 12.3.3.2.1.2.1
Parent bin: Chromatin organisation > post-translational histone modification > histone lysine methylation > class-I histone methyltransferase activities > PRC2 histone methylation complex > associated protein factors

Genes assigned to this bin (4):
evm.TU.AsparagusV1_01.3065.V1.1, evm.TU.AsparagusV1_06.1911.V1.1, evm.TU.AsparagusV1_07.3455.V1.1, evm.TU.AsparagusV1_06.1069.V1.1
